Organism: Glycine soja

Inferred computationally, by protein orthology, from the curated rice pathway; names of forms and residue numbers follow that pathway's proteins.

Steps:

(1) glutamate synthase (NADPH)
Inputs: L-Gln + 2OG + NADPH + H+
Outputs: 2 L-Glu + NADP+
Compartment: plastid stroma
Enzyme or catalyst: Homologues of hydroxyacid oxidase 1 (LOC_OS03G57220.1) [cytosol], glutamate synthase (NADPH) activity (EC 1.4.1.13)
Where:
  L-Gln = L-glutamine zwitterion
  2OG = 2-oxoglutarate(2-)
  L-Glu = L-glutamate(1-)
  Homologues of hydroxyacid oxidase 1 (LOC_OS03G57220.1) = any of LOC114422159, LOC114388119

Members (2): LOC114388119, LOC114422159

Pathway: Glutamate biosynthesis I
Plant Reactome R-GSO-1119596; GO: L-glutamate biosynthetic process (GO:0097054)

Part of: Amino acid biosynthesis